Protein homeostasis > ubiquitin-proteasome system > membrane-associated protein degradation
Tripterygium wilfordii, MapMan bin assignment (PLAZA 5.0)

Identifier: 19.2.4
Parent bin: Protein homeostasis > ubiquitin-proteasome system
Child terms with annotated genes: Protein homeostasis > ubiquitin-proteasome system > membrane-associated protein degradation > CDC48-NPL4-UFD1 chaperone complex (14); Protein homeostasis > ubiquitin-proteasome system > membrane-associated protein degradation > ER-associated protein degradation (ERAD) (37); Protein homeostasis > ubiquitin-proteasome system > membrane-associated protein degradation > chloroplast-associated protein degradation (CHLORAD) (1); Protein homeostasis > ubiquitin-proteasome system > membrane-associated protein degradation > lipid droplet-associated protein degradation (LDAD) (2); Protein homeostasis > ubiquitin-proteasome system > membrane-associated protein degradation > inner nuclear membrane-associated protein degradation (INMAD) (4)

Protein homeostasis > ubiquitin-proteasome system > membrane-associated protein degradation > CDC48-NPL4-UFD1 chaperone complex (14):
TWI09G1387 TWI14G0295 TWI14G1187 TWI23G1267 TWI31G0249 TWI31G0934 TWI53G1848 TWI59G0912 TWI74G0493 TWI75G0007 TWI75G0289 TWI75G1154 TWI77G0991 TWI79G0712

Protein homeostasis > ubiquitin-proteasome system > membrane-associated protein degradation > ER-associated protein degradation (ERAD) (37):
TWI79G0086, TWI74G1388, TWI63G0008, TWI60G1537, TWI60G0360, TWI81G0568, TWI59G0755, TWI75G1006, TWI34G1659, TWI63G1639, TWI38G1265, TWI38G2408, TWI34G1118, TWI75G1180, TWI75G1468, TWI09G0167, TWI32G1342, TWI75G0180, TWI74G0680, TWI63G1467, TWI63G1483, TWI38G2291, TWI74G1005, TWI36G0173, TWI79G0496,
TWI15G0609, TWI53G1625, TWI23G0469, TWI32G1300, TWI31G0016, TWI38G1130, TWI34G0612, TWI31G1409, TWI34G0232, TWI77G0519, TWI81G0458, TWI32G0396

Protein homeostasis > ubiquitin-proteasome system > membrane-associated protein degradation > chloroplast-associated protein degradation (CHLORAD) (1):
- TWI23G0223

Protein homeostasis > ubiquitin-proteasome system > membrane-associated protein degradation > lipid droplet-associated protein degradation (LDAD) (2):
- TWI60G1305
- TWI81G0820

Protein homeostasis > ubiquitin-proteasome system > membrane-associated protein degradation > inner nuclear membrane-associated protein degradation (INMAD) (4):
TWI18G0856, TWI75G1065, TWI38G2169, TWI38G1577
